Fatty acid elongation in unclassified Prevotella (metagenomic species pangenome msp_1732)
Subsystem of Gut microbiome atlas model msp_1732, a genome-scale metabolic model of unclassified Prevotella (metagenomic species pangenome msp_1732). It holds 11 reactions.
The model file names no subsystems; reactions are grouped by the subsystem or pathway that their identifiers have in BiGG, VMH, KEGG or MetaCyc, so a group may be only a fragment of its pathway.

1. (S)-3-Hydroxydodecanoyl-CoA hydro-lyase (rxn02911), EC 4.2.1.17, 4.2.1.74
   (S)-3-Hydroxydodecanoyl-CoA <=> H2O + (2E)-Dodecenoyl-CoA  (cytosol)

2. (S)-3-Hydroxyhexadecanoyl-CoA:NAD+ oxidoreductase (rxn03239), EC 1.1.1.35, 1.1.1.211
   NAD + (S)-3-Hydroxyhexadecanoyl-CoA <=> NADH + H+ + 3-Oxopalmitoyl-CoA  (cytosol)

3. (S)-3-Hydroxyhexadecanoyl-CoA hydro-lyase (rxn03240), EC 4.2.1.17, 4.2.1.74
   (S)-3-Hydroxyhexadecanoyl-CoA <=> H2O + (2E)-Hexadecenoyl-CoA  (cytosol)

4. (S)-3-Hydroxytetradecanoyl-CoA hydro-lyase (rxn03241), EC 4.2.1.17, 4.2.1.74
   (S)-3-Hydroxytetradecanoyl-CoA <=> H2O + (2E)-Tetradecenoyl-CoA  (cytosol)

5. (S)-3-Hydroxydodecanoyl-CoA:NAD+ oxidoreductase (rxn03242), EC 1.1.1.35, 1.1.1.211
   NAD + (S)-3-Hydroxydodecanoyl-CoA <=> NADH + H+ + 3-Oxododecanoyl-CoA  (cytosol)

6. (S)-Hydroxydecanoyl-CoA hydro-lyase (rxn03245), EC 4.2.1.17, 4.2.1.74
   (S)-Hydroxydecanoyl-CoA <=> H2O + (2E)-Decenoyl-CoA  (cytosol)

7. (S)-Hydroxyoctanoyl-CoA:NAD+ oxidoreductase (rxn03246), EC 1.1.1.35, 1.1.1.211
   NADH + H+ + 3-Oxooctanoyl-CoA => NAD + (S)-Hydroxyoctanoyl-CoA  (cytosol)

8. (S)-Hydroxyoctanoyl-CoA hydro-lyase (rxn03247), EC 4.2.1.17, 4.2.1.74
   (S)-Hydroxyoctanoyl-CoA <=> H2O + (2E)-Octenoyl-CoA  (cytosol)

9. (S)-Hydroxyhexanoyl-CoA:NAD+ oxidoreductase (rxn03249), EC 1.1.1.35, 1.1.1.211
   NADH + H+ + 3-Oxohexanoyl-CoA => NAD + (S)-Hydroxyhexanoyl-CoA  (cytosol)

10. (S)-Hydroxyhexanoyl-CoA hydro-lyase (rxn03250), EC 4.2.1.17, 4.2.1.74
   (S)-Hydroxyhexanoyl-CoA <=> H2O + (2E)-Hexenoyl-CoA  (cytosol)

11. (S)-3-Hydroxytetradecanoyl-CoA:NAD+ oxidoreductase (rxn06777), EC 1.1.1.35, 1.1.1.211
   NAD + (S)-3-Hydroxytetradecanoyl-CoA <=> NADH + H+ + 3-Oxotetradecanoyl-CoA  (cytosol)